Base excision repair - Benincasa hispida (wax gourd)
KEGG pathway bhj03410
Organism: Benincasa hispida (wax gourd) (Eukaryotes > Plants > Eudicots > Cucumber family)
Genes are placed on KEGG's reference pathway by orthology. The organism may not use every step.
Class: Genetic Information Processing > Replication and repair

Base excision repair (BER) is the predominant DNA damage repair pathway for the processing of small base lesions, derived from oxidation and alkylation damages. BER is normally defined as DNA repair initiated by lesion-specific DNA glycosylases and completed by either of the two sub-pathways: short-patch BER where only one nucleotide is replaced and long-patch BER where 2-13 nucleotides are replaced. Each sub-pathway of BER relies on the formation of protein complexes that assemble at the site of the DNA lesion and facilitate repair in a coordinated fashion. This process of complex formation appears to provide an increase in specificity and efficiency to the BER pathway, thereby facilitating the maintenance of genome integrity by preventing the accumulation of highly toxic repair intermediates.

Genes
- OGG1 (120075694): N-glycosylase/DNA lyase OGG1 isoform X1 [K03660; EC 3.2.2.-, 4.2.99.18]
- 120070330: endonuclease III homolog 2, chloroplastic-like isoform X1 [K10773; EC 3.2.2.-, 4.2.99.18]
- 120083314: putative DNA glycosylase At3g47830 [K10773; EC 3.2.2.-, 4.2.99.18]
- UNG (120080823): uracil-DNA glycosylase, mitochondrial [K03648; EC 3.2.2.27]
- 120067319: adenine DNA glycosylase isoform X1 [K03575; EC 3.2.2.31]
- 120089902: DNA-3-methyladenine glycosylase isoform X1 [K03652; EC 3.2.2.21]
- 120081563: methyl-CpG-binding domain protein 4-like protein isoform X1 [K10801; EC 3.2.2.-]
- 120086271: polynucleotide 3'-phosphatase ZDP [K08073; EC 3.1.3.32, 2.7.1.78]
- TDP1 (120072999): tyrosyl-DNA phosphodiesterase 1 isoform X1 [K10862; EC 3.1.4.-]
- POL{LAMBDA} (120081534): DNA polymerase lambda isoform X1 [K03512; EC 2.7.7.7, 4.2.99.-]
- PARP1 (120078616): poly [ADP-ribose] polymerase 1 isoform X1 [K24070; EC 2.4.2.30]
- 120077557: poly [ADP-ribose] polymerase 1-like isoform X1 [K24070; EC 2.4.2.30]
- PARP2 (120084895): poly [ADP-ribose] polymerase 2 isoform X1 [K10798, K28005; EC 2.4.2.-, 2.4.2.30]
- 120087823: protein ADP-ribosyltransferase PARP3 isoform X1 [K10798; EC 2.4.2.-]
- 120067031: poly(ADP-ribose) glycohydrolase 1-like [K07759; EC 3.2.1.143]
- APTX (120091955): transcription factor bHLH140 isoform X1 [K10863; EC 3.6.1.70, 3.6.1.71, 3.6.1.72]
- ATXRCC1 (120086974): DNA-repair protein XRCC1 [K10803]
- 120073241: DNA polymerase delta catalytic subunit [K02327; EC 2.7.7.7]
- POLD2 (120092095): DNA polymerase delta small subunit isoform X1 [K02328]
- POLD3 (120086200): uncharacterized protein LOC120086200 [K03504]
- POLD4 (120067809): DNA polymerase delta subunit 4 [K03505]
- 120088115: DNA polymerase epsilon catalytic subunit A-like isoform X1 [K02324; EC 2.7.7.7]
- DPB2 (120082920): DNA polymerase epsilon subunit B [K02325; EC 2.7.7.7]
- NF-YB11 (120087776): DNA polymerase epsilon subunit 3 [K02326; EC 2.7.7.7]
- 120081228: proliferating cell nuclear antigen-like [K04802]
- 120088579: proliferating cell nuclear antigen [K04802]
- RFC1 (120088160): replication factor C subunit 1 isoform X1 [K10754]
- RFC2 (120091694): replication factor C subunit 2 [K10755]
- EMB1968 (120085208): replication factor C subunit 4 [K10755]
- 120068803: replication factor C subunit 3-like [K10756]
- 120069941: replication factor C subunit 3 [K10756]
- 120073611: replication factor C subunit 3-like [K10756]
- 120074706: uncharacterized protein LOC120074706 isoform X1 [K10756]
- 120076611: replication factor C subunit 3 [K10756]
- 120071327: flap endonuclease 1 isoform X1 [K04799; EC 3.1.-.-]
- LIG1 (120088004): DNA ligase 1 isoform X1 [K10747; EC 6.5.1.1, 6.5.1.6, 6.5.1.7]
- MMH-1 (120069483): formamidopyrimidine-DNA glycosylase isoform X1 [K10563; EC 3.2.2.23, 4.2.99.18]
- 120090941: DNA-3-methyladenine glycosylase 1-like [K01247; EC 3.2.2.21]
- 120072656: DNA-3-methyladenine glycosylase 1-like [K01247; EC 3.2.2.21]
- 120091513: DNA-3-methyladenine glycosylase 1 [K01246; EC 3.2.2.20]
- 120081515: DNA-3-methyladenine glycosylase 1 [K01246; EC 3.2.2.20]
- 120087289: probable GMP synthase [glutamine-hydrolyzing] [K01246; EC 3.2.2.20]
- 120089476: uncharacterized protein LOC120089476 [K01246; EC 3.2.2.20]
- ARP (120092199): DNA-(apurinic or apyrimidinic site) endonuclease, chloroplastic isoform X1 [K01142; EC 3.1.11.2]
- 120089848: DNA polymerase I B, chloroplastic/mitochondrial-like [K02335; EC 2.7.7.7]
